Acetyl-CoA biosynthesis in Hoylesella timonensis CRIS 5C-B1

Class: Metabolic intermediate biosynthesis. Proteins placed by automatic annotation (unreviewed entries).

Sub-pathway: acetyl-CoA from acetate
Step 1 of 2: acetate kinase (EC 2.7.2.1). Genes: ackA (HMPREF9019_1199, D1W0R5)
  acetate + ATP = acetyl phosphate + ADP [RHEA:11352]
